Complex: Predicted complex ASTL-CDHR5-JMJD8-TNFRSF6B
Organism: Homo sapiens
Complex Portal accession: CPX-16112

Components:
1. TNFRSF6B (Tumor necrosis factor receptor superfamily member 6B, UniProt O95407)
2. ASTL (Astacin-like metalloendopeptidase, UniProt Q6HA08)
3. JMJD8 (JmjC domain-containing protein 8, UniProt Q96S16)
4. CDHR5 (Cadherin-related family member 5, UniProt Q9HBB8)

hu.MAP: huMAP3_01006.1
Evidence: machine learning method evidence used in automatic assertion (ECO:0008004)